MapMan bin: Protein biosynthesis > aminoacyl-tRNA synthetase activities > asparagine-tRNA ligase
Species: Panicum hallii
Database: MapMan bin assignment (PLAZA 5.0)
Identifier: 17.2.3
Parent bin: Protein biosynthesis > aminoacyl-tRNA synthetase activities

Genes assigned to this bin (3):
- Pahal.5G315100
- Pahal.3G408100
- Pahal.2G374500
